Organism: Solanum tuberosum
Source: MapMan bin assignment (PLAZA 5.0)

Genes assigned to this bin (17):
- LOC102578373 (abscisic acid receptor PYL8-like)
- LOC102578907 (abscisic acid receptor PYL4)
- LOC102580526 (abscisic acid receptor PYL4-like)
- LOC102580567 (abscisic acid receptor PYR1-like)
- LOC102584412 (abscisic acid receptor PYL8-like)
- LOC102591194 (abscisic acid receptor PYL9-like)
- LOC102591866 (abscisic acid receptor PYL4-like)
- LOC102594622 (abscisic acid receptor PYL2-like)
- LOC102602772 (abscisic acid receptor PYL4-like)
- LOC102603461 (abscisic acid receptor PYL2-like)
- LOC102604114 (abscisic acid receptor PYL4)
- PGSC0003DMG400010238
- PGSC0003DMG400020599
- PGSC0003DMG400020606
- PGSC0003DMG400020607
- PYL1 (abscisic acid receptor PYL1-like)
- PYL8 (abscisic acid receptor PYL8-like)

MapMan bin: Phytohormone action > abscisic acid > perception and signalling > receptor activities > cytoplasm-localized receptor complex > receptor component PYL/RCAR
Identifier: 11.1.2.1.1.1
Parent bin: Phytohormone action > abscisic acid > perception and signalling > receptor activities > cytoplasm-localized receptor complex
